Organism: Kribbella sindirgiensis. Proteins placed by automatic annotation (unreviewed entries).

Sub-pathway: FMN from riboflavin (ATP route)
Step 1 of 1: riboflavin kinase (EC 2.7.1.26); FAD synthase (EC 2.7.7.2). Genes: E0H50_26335 (A0A4R0IA29)
  riboflavin + ATP = FMN + ADP + H(+) [RHEA:14357]
  FMN + ATP + H(+) = FAD + diphosphate [RHEA:17237]

Pathway: FMN biosynthesis (cofactor biosynthesis) in Kribbella sindirgiensis.
